# Protein homeostasis > proteolysis > serine-type peptidase activities > S49-class plastidial protease (SppA)

Organism: Helianthus annuus
Source: MapMan bin assignment (PLAZA 5.0)

Genes assigned to this bin (4):
HanXRQChr05g0157841, HanXRQChr05g0157881, HanXRQChr05g0157891, HanXRQChr09g0240811

Identifier: 19.4.2.5
Parent bin: Protein homeostasis > proteolysis > serine-type peptidase activities
